Pathway: mTOR signaling pathway - Papilio machaon (common yellow swallowtail)
KEGG pathway pmac04150
Organism: Papilio machaon (common yellow swallowtail) (Eukaryotes > Animals > Insects > Lepidoptera)
Genes are placed on KEGG's reference pathway by orthology. The organism may not use every step.
Class: Environmental Information Processing > Signal transduction

The mammalian (mechanistic) target of rapamycin (mTOR) is a highly conserved serine/threonine protein kinase, which exists in two complexes termed mTOR complex 1 (mTORC1) and 2 (mTORC2). mTORC1 contains mTOR, Raptor, PRAS40, Deptor, mLST8, Tel2 and Tti1. mTORC1 is activated by the presence of growth factors, amino acids, energy status, stress and oxygen levels to regulate several biological processes, including lipid metabolism, autophagy, protein synthesis and ribosome biogenesis. On the other hand, mTORC2, which consists of mTOR, mSin1, Rictor, Protor, Deptor, mLST8, Tel2 and Tti1, responds to growth factors and controls cytoskeletal organization, metabolism and survival.

[Interactions and regulation (reference wiring, genes placed by orthology)]
* mnd/JhI-21/gb binds CD98hc.

[Genes]
* mnd (106719850): large neutral amino acids transporter small subunit 1 [K13780]
* JhI-21 (106719864): large neutral amino acids transporter small subunit 2 [K13780]
* gb (106719892): Y+L amino acid transporter 2 isoform X1 [K13780]
* CD98hc (106716120): uncharacterized protein LOC106716120 [K06519]
* 106713170: sodium-coupled neutral amino acid transporter 9 homolog isoform X1 [K14995]
* 106708426: V-type proton ATPase catalytic subunit [K02145; EC 7.1.2.2]
* Vha55 (106717345): V-type proton ATPase subunit [K02147]
* Vha44 (106716870): V-type proton ATPase subunit [K02148]

[Compounds on the reference map, across all species]
AMP; L-Arginine; L-Leucine; Phosphatidylinositol-3,4,5-trisphosphate

[Related pathways]
* Glycerolipid metabolism; Autophagy - animal
